Transport, Outer Membrane in Leucobacter salsicius M1 8
Subsystem of EMBL GEMs Leucobacter salsicius M1 8, a genome-scale metabolic model of Leucobacter salsicius M1 8. It holds 15 reactions and 1 gene.
The model file names no subsystems; reactions are grouped by the subsystem or pathway that their identifiers have in BiGG, VMH, KEGG or MetaCyc, so a group may be only a fragment of its pathway.

1. 3,4DHBZt2
   3,4-Dihydroxybenzoate [extracellular space] <-> 3,4-Dihydroxybenzoate [periplasm]

2. 3OXOADPt LPAREN ex RPAREN
   3-Oxoadipate [extracellular space] <-> 3-Oxoadipate [periplasm]

3. 4-hydroxybenzaldehyde transport via diffusion (extracellular to periplasm)
   4-Hydroxybenzaldehyde [extracellular space] <-> 4-Hydroxybenzaldehyde [periplasm]

4. Adenosine transport via diffusion (extracellular to periplasm)
   Adenosine [extracellular space] <-> Adenosine [periplasm]

5. Arsenate transporter (extracellular to periplasm)
   Arsenate [extracellular space] <-> Arsenate [periplasm]

6. Benzyl alcohol transport via diffusion (extraorganism to periplasm)
   Benzyl alcohol [periplasm] <-> Benzyl alcohol [extracellular space]

7. Catechol transport via diffusion  extracellular to periplasm
   Catechol [extracellular space] <-> Catechol [periplasm]

8. Deoxyadenosine transport via diffusion (extracellular to periplasm)
   Deoxyadenosine [extracellular space] <-> Deoxyadenosine [periplasm]

9. Deoxycytidine transport via diffusion (extracellular to periplasm)
   Deoxycytidine [extracellular space] <-> Deoxycytidine [periplasm]

10. Fatty acid (dodecanoate) transport via facilitated irreversible diffusion (extracellular to periplasm)
   Dodecanoate (n-C12:0) [extracellular space] -> Dodecanoate (n-C12:0) [periplasm]

11. Fe-enterobactin transport via ton system (extracellular)
   Fe-enterobactin [extracellular space] + H+ [periplasm] -> H+ [cytosol] + Fe-enterobactin [periplasm]

12. 4-hydroxyphenylacetate transport via diffusion (extracellular to periplasm)
   4-Hydroxyphenylacetate [extracellular space] <-> 4-Hydroxyphenylacetate [periplasm]
   Genes: WP_017792770.1

13. Inosine transport via diffusion (extracellular to periplasm)
   Inosine [extracellular space] <-> Inosine [periplasm]

14. Protoheme transport irreversible out via diffusion (periplasm to extracellular)
   Protoheme [periplasm] -> Protoheme [extracellular space]

15. Tetradecenoate transport via facilitated irreversible diffusion (extracellular to periplasm)
   Tetradecenoate (n-C14:1) [extracellular space] -> Tetradecenoate (n-C14:1) [periplasm]